Pathway: Ascorbate and aldarate metabolism - Kitasatospora aureofaciens
KEGG pathway kau00053
Organism: Kitasatospora aureofaciens (Prokaryotes > Bacteria > Actinomycetota > Kitasatospora)
The steps and any description are KEGG's general ones. This genome's genes are matched to them by orthology.
Class: Metabolism > Carbohydrate metabolism

Reactions
  UDP-glucose => UDP-glucuronate. UDP-glucose + H2O + 2 NAD+ <=> UDP-glucuronate + 2 NADH + 2 H+ (R00286, EC 1.1.1.22). Catalysed by UDPglucose 6-dehydrogenase: B6264_15285.
  L-Gulonate <=> L-Gulono-1,4-lactone. L-Gulono-1,4-lactone + H2O <=> L-Gulonate (R02933, EC 3.1.1.17). Catalysed by gluconolactonase: B6264_26230.
  D-Glucuronolactone <=> D-Glucarate. D-Glucuronolactone + NAD+ + 2 H2O <=> D-Glucarate + NADH + H+ (R02957, EC 1.2.1.3). Catalysed by aldehyde dehydrogenase (NAD+): B6264_05070, B6264_15020, B6264_19545.
  2,5-Dioxopentanoate <=> 2-Oxoglutarate. 2,5-Dioxopentanoate + NADP+ + H2O <=> 2-Oxoglutarate + NADPH + H+ (R00264, EC 1.2.1.3). Catalysed by aldehyde dehydrogenase (NAD+): B6264_05070, B6264_15020, B6264_19545.
